DIMBOA-glucoside biosynthesis

Organism: Beta vulgaris subsp. vulgaris
Source: SugarbeetCyc enzyme list, placed on PMN pathways by enzyme name (computationally predicted pathway/genome database)

Identifier: PWY-6950
Synonyms: DIMBOA biosynthesis
Pathway class: Phytoalexin Biosynthesis
Linked pathways: DIMBOA-β-D-glucoside -> S-adenosyl-L-methionine + DIMBOA-β-D-glucoside => H+ + HMDBOA-Glc + S-adenosyl-L-homocysteine; DIBOA-glucoside biosynthesis
Expected taxonomic range: Magnoliopsida
Expected taxonomic range: Magnoliopsida
References: PMID 18192444, 12359519, 19577780, 10804466, 12239364

Summary (from the reference record of this pathway):
General Background Benzoxazinoids were identified in the early 1960s as secondary metabolites of the grasses (including the major agricultural crops maize (Zea mays), wheat (Triticum aestivum), and rye (Secale cereale)) that function as natural pesticides and exhibit allelopathic properties [PMID 10804466]. Benzoxazinoids are synthesized in two subfamilies of the Poaceae and sporadically in single species of the dicots [PMID 19577780]. They play an important role in defense against pests such as insects, pathogenic fungi and bacteria. The most common benzoxazinoids are DIBOA and DIMBOA. Since the aglycone benzoxazinoids are autotoxic, they are stored in glucosylated forms that have reduced chemical reactivity [PMID 10804466]. The glucosides are stored in the vacuoles [PMID 12239364]. This allows the plants to store the toxic compounds in anticipation of pathogen attacks, prompting the suggestion to name these compounds "phytoanticipins". For the sythesis of DIBOA-β-D-glucoside, please see DIBOA-glucoside biosynthesis. About This Pathway While DIBOA is the main benzoxazinoid in some plants, including barley, in most other benzoxazinoid-producing plants, such as maize, DIBOA-β-D-glucoside is further converted to DIMBOA-β-D-glucoside [PMID 19577780] by a two-step hydroxylation/methylation at position C7, catalyzed by Bx6 and Bx7, respectively [PMID 18192444]. In addition, DIMBOA-β-D-glucoside has been reported to be further methylated in maize into HMDBOA-glucoside [PMID 12359519]. HMDBOA-glucoside is relatively lipophilic amongst benzoxazinoid glucosides, a property that may affect its absorption by pathogens at the site of interaction [PMID 12359519]. A number of defense reaction elicitors (chitin and chitosan fragments, heavy metal ions such as copper and jasmonic acid) have been shown to lead to the production of HDMBOA-glucoside in wheat, maize and Job's Tears plants [PMID 11314951, 12359519].

Reaction steps:
1. DIBOA-β-D-glucoside + dioxygen + 2-oxoglutarate => TRIBOA-β-D-glucoside + succinate + CO2 (EC 1.14.11.59; RXN-6685)
   enzyme: DIMBOA-glucoside dioxygenase, encoded by BV1_019430_AHXX
2. S-adenosyl-L-methionine + TRIBOA-β-D-glucoside => DIMBOA-β-D-glucoside + S-adenosyl-L-homocysteine + H+ (EC 2.1.1.241; RXN-6687)
   no enzyme is linked to this step in the database

Genes (1): BV1_019430_AHXX
